Organism: Oryza sativa ssp. indica
Source: MapMan bin assignment (PLAZA 5.0)

Main pathway (3):
OsR498G0102331100.01, OsR498G0102693800.01, OsR498G0510976400.01

Alternative pathway (1):
OsR498G0306653600.01

MapMan bin: Amino acid metabolism > biosynthesis > glutamate family > glutamate-derived amino acids > proline
Identifier: 4.1.1.1.4
Parent bin: Amino acid metabolism > biosynthesis > glutamate family > glutamate-derived amino acids
Child terms with annotated genes: Amino acid metabolism > biosynthesis > glutamate family > glutamate-derived amino acids > proline > main pathway (3); Amino acid metabolism > biosynthesis > glutamate family > glutamate-derived amino acids > proline > alternative pathway (1)
